Transport, Inner Membrane in Oenococcus kitaharae DSM 17330
Subsystem of EMBL GEMs Oenococcus kitaharae DSM 17330, a genome-scale metabolic model of Oenococcus kitaharae DSM 17330. It holds 70 reactions and 28 genes.
The model file names no subsystems; reactions are grouped by the subsystem or pathway that their identifiers have in BiGG, VMH, KEGG or MetaCyc, so a group may be only a fragment of its pathway.

1. 1,2 diacylglycerol transport via flipping (periplasm to cytoplasm, n-C12:0) (12DGR120tipp)
   1,2-Diacyl-sn-glycerol (didodecanoyl, n-C12:0) [periplasm] => 1,2-Diacyl-sn-glycerol (didodecanoyl, n-C12:0) [cytosol]

2. 1,2 diacylglycerol transport via flipping (periplasm to cytoplasm, n-C14:0) (12DGR140tipp)
   1,2-Diacyl-sn-glycerol (ditetradecanoyl, n-C14:0) [periplasm] => 1,2-Diacyl-sn-glycerol (ditetradecanoyl, n-C14:0) [cytosol]

3. 1,2 diacylglycerol transport via flipping (periplasm to cytoplasm, n-C16:0) (12DGR160tipp)
   1,2-Diacyl-sn-glycerol (dihexadecanoyl, n-C16:0) [periplasm] => 1,2-Diacyl-sn-glycerol (dihexadecanoyl, n-C16:0) [cytosol]

4. 1,2 diacylglycerol transport via flipping (periplasm to cytoplasm, n-C16:1) (12DGR161tipp)
   1,2-Diacyl-sn-glycerol (dihexadec-9-enoyl, n-C16:1) [periplasm] => 1,2-Diacyl-sn-glycerol (dihexadec-9-enoyl, n-C16:1) [cytosol]

5. 1,2 diacylglycerol transport via flipping (periplasm to cytoplasm, n-C18:0) (12DGR180tipp)
   1,2-Diacyl-sn-glycerol (dioctadecanoyl, n-C18:0) [periplasm] => 1,2-Diacyl-sn-glycerol (dioctadecanoyl, n-C18:0) [cytosol]

6. 1,2 diacylglycerol transport via flipping (periplasm to cytoplasm, n-C18:1) (12DGR181tipp)
   1,2-Diacyl-sn-glycerol (dioctadec-11-enoyl, n-C18:1) [periplasm] => 1,2-Diacyl-sn-glycerol (dioctadec-11-enoyl, n-C18:1) [cytosol]

7. 2-Acyl-sn-glycero-3-phosphoethanolamine (n-C14:0) transporter via facilitated diffusion (periplasm) (2AGPE140tipp)
   2-Acyl-sn-glycero-3-phosphoethanolamine (n-C14:0) [periplasm] => 2-Acyl-sn-glycero-3-phosphoethanolamine (n-C14:0) [cytosol]

8. 2-Acyl-sn-glycero-3-phosphoethanolamine (n-C14:1) transporter via facilitated diffusion (periplasm) (2AGPE141tipp)
   2-Acyl-sn-glycero-3-phosphoethanolamine (n-C14:1) [periplasm] => 2-Acyl-sn-glycero-3-phosphoethanolamine (n-C14:1) [cytosol]

9. 2-Acyl-sn-glycero-3-phosphoethanolamine (n-C16:0) transporter via facilitated diffusion (periplasm) (2AGPE160tipp)
   2-Acyl-sn-glycero-3-phosphoethanolamine (n-C16:0) [periplasm] => 2-Acyl-sn-glycero-3-phosphoethanolamine (n-C16:0) [cytosol]

10. 2-Acyl-sn-glycero-3-phosphoethanolamine (n-C18:1) transporter via facilitated diffusion (periplasm) (2AGPE181tipp)
   2-Acyl-sn-glycero-3-phosphoethanolamine (n-C18:1) [periplasm] => 2-Acyl-sn-glycero-3-phosphoethanolamine (n-C18:1) [cytosol]

11. 2-Acyl-sn-glycero-3-phosphoglycerol (n-C12:0) transporter via facilitated diffusion (periplasm) (2AGPG120tipp)
   2-Acyl-sn-glycero-3-phosphoglycerol (n-C12:0) [periplasm] => 2-Acyl-sn-glycero-3-phosphoglycerol (n-C12:0) [cytosol]

12. 2-oxobutanoate transport out via proton symport (periplasm) (2OBUTt2ipp)
   2-Oxobutanoate [cytosol] + H+ [cytosol] => H+ [periplasm] + 2-Oxobutanoate [periplasm]

13. 3OXOADPt LPAREN pp RPAREN (3OXOADPt_pp)
   H+ [periplasm] + 3-Oxoadipate [periplasm] <=> H+ [cytosol] + 3-Oxoadipate [cytosol]

14. 4 hydroxyphenylacetate transport in via proton symport periplasm (4HOXPACt2pp)
   H+ [periplasm] + 4-Hydroxyphenylacetate [periplasm] => H+ [cytosol] + 4-Hydroxyphenylacetate [cytosol]
   Genes: OKIT_RS01400 [WP_028291813_1]

15. 5-Dehydro-D-gluconate transport via proton symport, reversible (periplasm) (5DGLCNt2rpp)
   5-Dehydro-D-gluconate [periplasm] + H+ [periplasm] <=> 5-Dehydro-D-gluconate [cytosol] + H+ [cytosol]

16. N-acetylmuramate transport via PEP:Pyr PTS (periplasm) (ACMUMptspp)
   Phosphoenolpyruvate [cytosol] + N-Acetylmuramate [periplasm] => N-acetylmuramate 6-phosphate [cytosol] + Pyruvate [cytosol]

17. Adenine transport via proton symport (reversible) (periplasm) (ADEt2rpp)
   Adenine [periplasm] + H+ [periplasm] <=> Adenine [cytosol] + H+ [cytosol]
   Genes: OKIT_RS06630 [WP_007746345_1]

18. L-alanine transport in via proton symport (periplasm) (ALAt2pp)
   L-Alanine [periplasm] + H+ [periplasm] => L-Alanine [cytosol] + H+ [cytosol]
   Genes: OKIT_RS02960 [WP_007745189_1]

19. Arginine/agmatine antiport (periplasm) (ARGAGMt7pp)
   Agmatine [cytosol] + L-Arginine [periplasm] <=> L-Arginine [cytosol] + Agmatine [periplasm]
   Genes: OKIT_RS06920 [WP_007746449_1]

20. Arginine/ornithine antiporter (periplasm) (ARGORNt7pp)
   Ornithine [cytosol] + L-Arginine [periplasm] <=> L-Arginine [cytosol] + Ornithine [periplasm]

21. Putrescine/ornithine antiporter (periplasm) (PTRCORNt7pp)
   Ornithine [cytosol] + Putrescine [periplasm] <=> Putrescine [cytosol] + Ornithine [periplasm]

22. Beta-alanine transport in via proton symport (periplasm) (BALAt2pp)
   Beta-Alanine [periplasm] + H+ [periplasm] => Beta-Alanine [cytosol] + H+ [cytosol]
   Genes: OKIT_RS02960 [WP_007745189_1]

23. Butanol transport via proton symport (periplasm) (BTOHt2rpp)
   H+ [periplasm] + Butanol [periplasm] <=> H+ [cytosol] + Butanol [cytosol]

24. Catechol transport via diffusion   periplasm (CATECHOLtpp)
   Catechol [periplasm] <=> Catechol [cytosol]

25. Cellobiose transport via PEPPyr PTS (CELBpts)
   Phosphoenolpyruvate [cytosol] + Cellobiose [extracellular space] => Pyruvate [cytosol] + 6pgg c [cytosol]
   Genes: (OKIT_RS03070 [WP_007745222_1] and OKIT_RS05285 [WP_007745935_1] and ptsP [WP_007745939_1]) or (OKIT_RS00015 [WP_007744182_1] and OKIT_RS02465 [WP_007745021_1] and OKIT_RS03070 [WP_007745222_1] and OKIT_RS05285 [WP_007745935_1] and ptsP [WP_007745939_1])

26. L-cysteine export via ABC system (cytoplasm to periplasm) (CYSabc2pp), EC 3.6.3.21
   ATP [cytosol] + L-Cysteine [cytosol] + H2O [cytosol] => ADP [cytosol] + H+ [cytosol] + Phosphate [cytosol] + L-Cysteine [periplasm]
   Genes: WP_007746423.1 and cydC [WP_007746425_1]

27. D-alanine transport in via proton symport (periplasm) (DALAt2pp)
   D-Alanine [periplasm] + H+ [periplasm] => D-Alanine [cytosol] + H+ [cytosol]
   Genes: OKIT_RS02960 [WP_007745189_1]

28. D-arabinose transport via proton antiport (periplasm) (DARBt3ipp)
   H+ [periplasm] + D Arabinose [cytosol] => H+ [cytosol] + D Arabinose [periplasm]
   Genes: OKIT_RS04950 [WP_007745826_1]

29. D-serine transport in via proton symport (periplasm) (DSERt2pp)
   H+ [periplasm] + D-Serine [periplasm] => H+ [cytosol] + D-Serine [cytosol]
   Genes: OKIT_RS02960 [WP_007745189_1]

30. Sn-glycerol-3-phosphocholine transport via ABC system (periplasm) (G3PCabcpp)
   ATP [cytosol] + H2O [cytosol] + Sn-Glycero-3-phosphocholine [periplasm] => ADP [cytosol] + Sn-Glycero-3-phosphocholine [cytosol] + H+ [cytosol] + Phosphate [cytosol]
   Genes: OKIT_RS02235 [WP_007744947_1] and OKIT_RS02250 [WP_007744950_1] and OKIT_RS03365 [WP_007745323_1] and OKIT_RS03370 [WP_007745328_1]

31. Sn-glycerol-3-phosphoethanolamine transport via ABC system (periplasm) (G3PEabcpp)
   ATP [cytosol] + H2O [cytosol] + Sn-Glycero-3-phosphoethanolamine [periplasm] => ADP [cytosol] + Sn-Glycero-3-phosphoethanolamine [cytosol] + H+ [cytosol] + Phosphate [cytosol]
   Genes: OKIT_RS02235 [WP_007744947_1] and OKIT_RS02250 [WP_007744950_1] and OKIT_RS03365 [WP_007745323_1] and OKIT_RS03370 [WP_007745328_1]

32. Sn-glycerol-3-phosphoglycerol transport via ABC system (periplasm) (G3PGabcpp)
   ATP [cytosol] + H2O [cytosol] + Glycerophosphoglycerol [periplasm] => ADP [cytosol] + Glycerophosphoglycerol [cytosol] + H+ [cytosol] + Phosphate [cytosol]
   Genes: OKIT_RS02235 [WP_007744947_1] and OKIT_RS02250 [WP_007744950_1] and OKIT_RS03365 [WP_007745323_1] and OKIT_RS03370 [WP_007745328_1]

33. Sn-glycerol-3-phosphoethanolamine transport via ABC system (periplasm) (G3PIabcpp)
   ATP [cytosol] + H2O [cytosol] + Sn-Glycero-3-phospho-1-inositol [periplasm] => ADP [cytosol] + Sn-Glycero-3-phospho-1-inositol [cytosol] + H+ [cytosol] + Phosphate [cytosol]
   Genes: OKIT_RS02235 [WP_007744947_1] and OKIT_RS02250 [WP_007744950_1] and OKIT_RS03365 [WP_007745323_1] and OKIT_RS03370 [WP_007745328_1]

34. Sn-glycerol-3-phosphoserine transport via ABC system (periplasm) (G3PSabcpp)
   ATP [cytosol] + H2O [cytosol] + Glycerophosphoserine [periplasm] => ADP [cytosol] + Glycerophosphoserine [cytosol] + H+ [cytosol] + Phosphate [cytosol]
   Genes: OKIT_RS02235 [WP_007744947_1] and OKIT_RS02250 [WP_007744950_1] and OKIT_RS03365 [WP_007745323_1] and OKIT_RS03370 [WP_007745328_1]

35. D-galacturonate transport via proton symport, reversible (periplasm) (GALURt2rpp)
   D-Galacturonate [periplasm] + H+ [periplasm] <=> D-Galacturonate [cytosol] + H+ [cytosol]
   Genes: OKIT_RS01025 [WP_007744534_1]

36. D-gluconate transport via proton symport, reversible (periplasm) (GLCNt2rpp)
   D-Gluconate [periplasm] + H+ [periplasm] <=> D-Gluconate [cytosol] + H+ [cytosol]
   Genes: OKIT_RS05375 [WP_007745970_1]

37. D-glucuronate transport via proton symport, reversible (periplasm) (GLCURt2rpp)
   D-Glucuronate [periplasm] + H+ [periplasm] <=> D-Glucuronate [cytosol] + H+ [cytosol]
   Genes: OKIT_RS01025 [WP_007744534_1]

38. Sn-Glycerol 3-phosphate transport via ABC system (periplasm) (GLYC3Pabcpp), EC 3.6.3.20
   ATP [cytosol] + H2O [cytosol] + Glycerol 3-phosphate [periplasm] => ADP [cytosol] + Glycerol 3-phosphate [cytosol] + H+ [cytosol] + Phosphate [cytosol]
   Genes: OKIT_RS02235 [WP_007744947_1] and OKIT_RS02250 [WP_007744950_1] and OKIT_RS03365 [WP_007745323_1] and OKIT_RS03370 [WP_007745328_1]

39. Glycerol transport via channel (periplasm) (GLYCtpp)
   Glycerol [cytosol] <=> Glycerol [periplasm]
   Genes: none (spontaneous)

40. Glycine transport in via proton symport (periplasm) (GLYt2pp)
   Glycine [periplasm] + H+ [periplasm] => Glycine [cytosol] + H+ [cytosol]
   Genes: OKIT_RS02960 [WP_007745189_1]

41. H2O transport via diffusion (periplasm) (H2Otpp)
   H2O [periplasm] <=> H2O [cytosol]
   Genes: OKIT_RS03625 [WP_007745412_1] (can also be spontaneous)

42. Melibiose transport in via symport (periplasm) (MELIBt2pp)
   H+ [periplasm] + Melibiose [periplasm] => H+ [cytosol] + Melibiose [cytosol]
   Genes: OKIT_RS00765 [WP_007744448_1]

43. Methanesulfonate transport via ABC system (periplasm) (MSO3abcpp)
   ATP [cytosol] + H2O [cytosol] + Methanesulfonate [periplasm] => ADP [cytosol] + H+ [cytosol] + Methanesulfonate [cytosol] + Phosphate [cytosol]
   Genes: OKIT_RS06095 [WP_007746178_1] and OKIT_RS06100 [WP_007746179_1] and OKIT_RS06105 [WP_007746181_1]

44. Phosphatidate transport via ABC system (n-C12:0, periplasm) (PA120abcpp)
   ATP [cytosol] + H2O [cytosol] + 1,2-didodecanoyl-sn-glycerol 3-phosphate [cytosol] => ADP [cytosol] + H+ [cytosol] + Phosphate [cytosol] + 1,2-didodecanoyl-sn-glycerol 3-phosphate [periplasm]
   Genes: OKIT_RS01340 [WP_007744647_1] or OKIT_RS08740 [WP_007747119_1]

45. Phosphatidate transport via ABC system (n-C14:0, periplasm) (PA140abcpp)
   ATP [cytosol] + H2O [cytosol] + 1,2-ditetradecanoyl-sn-glycerol 3-phosphate [cytosol] => ADP [cytosol] + H+ [cytosol] + Phosphate [cytosol] + 1,2-ditetradecanoyl-sn-glycerol 3-phosphate [periplasm]
   Genes: OKIT_RS01340 [WP_007744647_1] or OKIT_RS08740 [WP_007747119_1]

46. Phosphatidate transport via ABC system (n-C16:0, periplasm) (PA160abcpp)
   ATP [cytosol] + H2O [cytosol] + 1,2-dihexadecanoyl-sn-glycerol 3-phosphate [cytosol] => ADP [cytosol] + H+ [cytosol] + Phosphate [cytosol] + 1,2-dihexadecanoyl-sn-glycerol 3-phosphate [periplasm]
   Genes: OKIT_RS01340 [WP_007744647_1] or OKIT_RS08740 [WP_007747119_1]

47. Phosphatidate transport via ABC system (n-C16:1, periplasm) (PA161abcpp)
   ATP [cytosol] + H2O [cytosol] + 1,2-dihexadec-9-enoyl-sn-glycerol 3-phosphate [cytosol] => ADP [cytosol] + H+ [cytosol] + Phosphate [cytosol] + 1,2-dihexadec-9-enoyl-sn-glycerol 3-phosphate [periplasm]
   Genes: OKIT_RS01340 [WP_007744647_1] or OKIT_RS08740 [WP_007747119_1]

48. Phosphatidate transport via ABC system (n-C18:0, periplasm) (PA180abcpp)
   ATP [cytosol] + H2O [cytosol] + 1,2-dioctadecanoyl-sn-glycerol 3-phosphate [cytosol] => ADP [cytosol] + H+ [cytosol] + Phosphate [cytosol] + 1,2-dioctadecanoyl-sn-glycerol 3-phosphate [periplasm]
   Genes: OKIT_RS01340 [WP_007744647_1] or OKIT_RS08740 [WP_007747119_1]

49. Phosphatidate transport via ABC system (n-C18:1, periplasm) (PA181abcpp)
   ATP [cytosol] + H2O [cytosol] + 1,2-dioctadec-11-enoyl-sn-glycerol 3-phosphate [cytosol] => ADP [cytosol] + H+ [cytosol] + Phosphate [cytosol] + 1,2-dioctadec-11-enoyl-sn-glycerol 3-phosphate [periplasm]
   Genes: OKIT_RS01340 [WP_007744647_1] or OKIT_RS08740 [WP_007747119_1]

50. Phenylacetic acid transport via sodium symport MSF (PACt3)
   Sodium [periplasm] + Phenylacetic acid [periplasm] <=> Sodium [cytosol] + Phenylacetic acid [cytosol]

51. Phosphatidylethanolamine transport via ABC system (n-C14:0, periplasm) (PE140abcpp)
   ATP [cytosol] + H2O [cytosol] + Phosphatidylethanolamine (ditetradecanoyl, n-C14:0) [cytosol] => ADP [cytosol] + H+ [cytosol] + Phosphate [cytosol] + Phosphatidylethanolamine (ditetradecanoyl, n-C14:0) [periplasm]
   Genes: OKIT_RS01340 [WP_007744647_1] or OKIT_RS08740 [WP_007747119_1]

52. Phosphatidylethanolamine transport via ABC system (n-C14:1, periplasm) (PE141abcpp)
   ATP [cytosol] + H2O [cytosol] + Phosphatidylethanolamine (ditetradec-7-enoyl, n-C14:1) [cytosol] => ADP [cytosol] + H+ [cytosol] + Phosphate [cytosol] + Phosphatidylethanolamine (ditetradec-7-enoyl, n-C14:1) [periplasm]
   Genes: OKIT_RS01340 [WP_007744647_1] or OKIT_RS08740 [WP_007747119_1]

53. Phosphatidylethanolamine transport via ABC system (n-C16:0, periplasm) (PE160abcpp)
   ATP [cytosol] + H2O [cytosol] + Phosphatidylethanolamine (dihexadecanoyl, n-C16:0) [cytosol] => ADP [cytosol] + H+ [cytosol] + Phosphate [cytosol] + Phosphatidylethanolamine (dihexadecanoyl, n-C16:0) [periplasm]
   Genes: OKIT_RS01335 [WP_007744645_1] or OKIT_RS01340 [WP_007744647_1] or OKIT_RS08740 [WP_007747119_1]

54. Phosphatidylethanolamine transport via ABC system (n-C18:0, periplasm) (PE180abcpp)
   ATP [cytosol] + H2O [cytosol] + Phosphatidylethanolamine (dioctadecanoyl, n-C18:0) [cytosol] => ADP [cytosol] + H+ [cytosol] + Phosphate [cytosol] + Phosphatidylethanolamine (dioctadecanoyl, n-C18:0) [periplasm]
   Genes: OKIT_RS01335 [WP_007744645_1] or OKIT_RS01340 [WP_007744647_1] or OKIT_RS08740 [WP_007747119_1]

55. Phosphatidylethanolamine transport via ABC system (n-C18:1, periplasm) (PE181abcpp)
   ATP [cytosol] + H2O [cytosol] + Phosphatidylethanolamine (dioctadec-11-enoyl, n-C18:1) [cytosol] => ADP [cytosol] + H+ [cytosol] + Phosphate [cytosol] + Phosphatidylethanolamine (dioctadec-11-enoyl, n-C18:1) [periplasm]
   Genes: OKIT_RS01335 [WP_007744645_1] or OKIT_RS01340 [WP_007744647_1] or OKIT_RS08740 [WP_007747119_1]

56. Phosphatidylglycerol transport via ABC system (n-C12:0, periplasm) (PG120abcpp)
   ATP [cytosol] + H2O [cytosol] + Phosphatidylglycerol (didodecanoyl, n-C12:0) [cytosol] => ADP [cytosol] + H+ [cytosol] + Phosphate [cytosol] + Phosphatidylglycerol (didodecanoyl, n-C12:0) [periplasm]
   Genes: OKIT_RS01340 [WP_007744647_1] or OKIT_RS08740 [WP_007747119_1]

57. Phosphatidylglycerol transport via ABC system (n-C14:0, periplasm) (PG140abcpp)
   ATP [cytosol] + H2O [cytosol] + Phosphatidylglycerol (ditetradecanoyl, n-C14:0) [cytosol] => ADP [cytosol] + H+ [cytosol] + Phosphate [cytosol] + Phosphatidylglycerol (ditetradecanoyl, n-C14:0) [periplasm]
   Genes: OKIT_RS01340 [WP_007744647_1] or OKIT_RS08740 [WP_007747119_1]

58. Phosphatidylglycerol transport via ABC system (n-C16:0, periplasm) (PG160abcpp)
   ATP [cytosol] + H2O [cytosol] + Phosphatidylglycerol (dihexadecanoyl, n-C16:0) [cytosol] => ADP [cytosol] + H+ [cytosol] + Phosphate [cytosol] + Phosphatidylglycerol (dihexadecanoyl, n-C16:0) [periplasm]
   Genes: OKIT_RS01340 [WP_007744647_1] or OKIT_RS08740 [WP_007747119_1]

59. Phosphatidylglycerol transport via ABC system (n-C16:1, periplasm) (PG161abcpp)
   ATP [cytosol] + H2O [cytosol] + Phosphatidylglycerol (dihexadec-9-enoyl, n-C16:1) [cytosol] => ADP [cytosol] + H+ [cytosol] + Phosphate [cytosol] + Phosphatidylglycerol (dihexadec-9-enoyl, n-C16:1) [periplasm]
   Genes: OKIT_RS01340 [WP_007744647_1] or OKIT_RS08740 [WP_007747119_1]

60. Phosphatidylglycerol transport via ABC system (n-C18:0, periplasm) (PG180abcpp)
   ATP [cytosol] + H2O [cytosol] + Phosphatidylglycerol (dioctadecanoyl, n-C18:0) [cytosol] => ADP [cytosol] + H+ [cytosol] + Phosphate [cytosol] + Phosphatidylglycerol (dioctadecanoyl, n-C18:0) [periplasm]
   Genes: OKIT_RS01340 [WP_007744647_1] or OKIT_RS08740 [WP_007747119_1]

61. Phosphatidylglycerol transport via ABC system (n-C18:1, periplasm) (PG181abcpp)
   ATP [cytosol] + H2O [cytosol] + Phosphatidylglycerol (dioctadec-11-enoyl, n-C18:1) [cytosol] => ADP [cytosol] + H+ [cytosol] + Phosphate [cytosol] + Phosphatidylglycerol (dioctadec-11-enoyl, n-C18:1) [periplasm]
   Genes: OKIT_RS01340 [WP_007744647_1] or OKIT_RS08740 [WP_007747119_1]

62. Phosphatidylglycerophosphate transport via ABC system (n-C12:0, periplasm) (PGP120abcpp)
   ATP [cytosol] + H2O [cytosol] + Phosphatidylglycerophosphate (didodecanoyl, n-C12:0) [cytosol] => ADP [cytosol] + H+ [cytosol] + Phosphate [cytosol] + Phosphatidylglycerophosphate (didodecanoyl, n-C12:0) [periplasm]
   Genes: OKIT_RS01335 [WP_007744645_1] or OKIT_RS01340 [WP_007744647_1] or OKIT_RS08740 [WP_007747119_1]

63. Phosphatidylglycerophosphate transport via ABC system (n-C14:0, periplasm) (PGP140abcpp)
   ATP [cytosol] + H2O [cytosol] + Phosphatidylglycerophosphate (ditetradecanoyl, n-C14:0) [cytosol] => ADP [cytosol] + H+ [cytosol] + Phosphate [cytosol] + Phosphatidylglycerophosphate (ditetradecanoyl, n-C14:0) [periplasm]
   Genes: OKIT_RS01340 [WP_007744647_1] or OKIT_RS08740 [WP_007747119_1]

64. Phosphatidylglycerophosphate transport via ABC system (n-C16:0, periplasm) (PGP160abcpp)
   ATP [cytosol] + H2O [cytosol] + Phosphatidylglycerophosphate (dihexadecanoyl, n-C16:0) [cytosol] => ADP [cytosol] + H+ [cytosol] + Phosphate [cytosol] + Phosphatidylglycerophosphate (dihexadecanoyl, n-C16:0) [periplasm]
   Genes: OKIT_RS01335 [WP_007744645_1] or OKIT_RS01340 [WP_007744647_1] or OKIT_RS08740 [WP_007747119_1]

65. Phosphatidylglycerophosphate transport via ABC system (n-C16:1, periplasm) (PGP161abcpp)
   ATP [cytosol] + H2O [cytosol] + Phosphatidylglycerophosphate (dihexadec-9-enoyl, n-C16:1) [cytosol] => ADP [cytosol] + H+ [cytosol] + Phosphate [cytosol] + Phosphatidylglycerophosphate (dihexadec-9-enoyl, n-C16:1) [periplasm]
   Genes: OKIT_RS01335 [WP_007744645_1] or OKIT_RS01340 [WP_007744647_1] or OKIT_RS08740 [WP_007747119_1]

66. Phosphatidylglycerophosphate transport via ABC system (n-C18:0, periplasm) (PGP180abcpp)
   ATP [cytosol] + H2O [cytosol] + Phosphatidylglycerophosphate (dioctadecanoyl, n-C18:0) [cytosol] => ADP [cytosol] + H+ [cytosol] + Phosphate [cytosol] + Phosphatidylglycerophosphate (dioctadecanoyl, n-C18:0) [periplasm]
   Genes: OKIT_RS01335 [WP_007744645_1] or OKIT_RS01340 [WP_007744647_1] or OKIT_RS08740 [WP_007747119_1]

67. D-ribose transport via ABC system (periplasm) (RIBabcpp), EC 3.6.3.17
   ATP [cytosol] + H2O [cytosol] + D-Ribose [periplasm] => ADP [cytosol] + H+ [cytosol] + Phosphate [cytosol] + D-Ribose [cytosol]
   Genes: OKIT_RS00815 [WP_007744463_1]

68. Salmochelin S4 transport via ABC system periplasm (SALCHS4abcpp)
   ATP [cytosol] + H2O [cytosol] + Salmochelin-S4 [cytosol] => ADP [cytosol] + H+ [cytosol] + Phosphate [cytosol] + Salmochelin-S4 [periplasm]
   Genes: OKIT_RS01335 [WP_007744645_1]

69. Glutathione export via ABC system (cytoplasm to periplasm) (GTHRDabc2pp)
   ATP [cytosol] + Reduced glutathione [cytosol] + H2O [cytosol] => ADP [cytosol] + H+ [cytosol] + Phosphate [cytosol] + Reduced glutathione [periplasm]
   Genes: OKIT_RS00915 [WP_007744495_1] or (WP_007746423.1 and cydC [WP_007746425_1])

70. Reduced glutathione via ABC system (periplasm) (GTHRDabcpp)
   ATP [cytosol] + H2O [cytosol] + Reduced glutathione [periplasm] => ADP [cytosol] + Reduced glutathione [cytosol] + H+ [cytosol] + Phosphate [cytosol]